Urate degradation in Streptosporangium subroseum

Class: Purine metabolism. Proteins placed by automatic annotation (unreviewed entries).

Sub-pathway: (S)-allantoin from urate
Step 1 of 3: factor independent urate hydroxylase (EC 1.7.3.3). Genes: SAMN05216276_1004259 (A0A239C2E1)
  urate + O2 + H2O = 5-hydroxyisourate + H2O2 [RHEA:21368]
